# Ferroptosis - Cariama cristata (Red-legged seriema)
KEGG pathway ccri04216
Organism: Cariama cristata (Red-legged seriema) (Eukaryotes > Animals > Birds > Cariamiformes)
Derived from the reference map by orthology, which does not show that the pathway is active here.
Class: Cellular Processes > Cell growth and death

Ferroptosis is a regulated form of cell death and characterized by a production of reactive oxygen species (ROS) from accumulated iron and lipid peroxidation. It can be induced by experimental compounds (e.g.,erastin, RSL3) or clinical drugs(e.g., sulfasalazine, sorafenib) in cancer cell and certain normal cells. It is involved in multiple physiological and pathological processes, such as cancer cell death, neurodegenerative disease, tissue damage and acute renal failure.

## Interactions and regulation (reference wiring, genes placed by orthology)
  Key: -> activation, -| inhibition, => induced expression, =| repressed expression, --- binding, -+- dissociation, ..> indirect effect, -/- lost interaction, ... state change.
  Erastin -| SLC7A11
  Sorafenib (USAN/INN) -| SLC7A11
  L-Glutamate -| SLC7A11
  Sulfasalazine (USP/INN) -| SLC7A11
  RSL3 -| GPX4
  Fe3+ --- 104164101 [TF]
  104164101 [TF] --- TFRC
  TFRC --- 104164101 [TF]
  VDAC2/VDAC3 -> Hydroxyl radical/Hydrogen peroxide (indirect effect)
  CYBB -> Hydroxyl radical/Hydrogen peroxide (indirect effect)
  Fe3+ --- 104156456 [FTH1]
  NCOA4 --- 104156456 [FTH1]

## Genes
  SLC7A11 (104167914): LOW QUALITY PROTEIN: cystine/glutamate transporter [K13869]
  GCLC (104155381): glutamate--cysteine ligase catalytic subunit [K11204; EC 6.3.2.2]
  GCLM (104155654): glutamate--cysteine ligase regulatory subunit [K11205]
  GSS (104157399): glutathione synthetase [K21456; EC 6.3.2.3]
  GPX4 (104159269): phospholipid hydroperoxide glutathione peroxidase, mitochondrial [K05361; EC 1.11.1.12]
  ACSL6 (104161982): long-chain-fatty-acid--CoA ligase 6 isoform X1 [K01897; EC 6.2.1.3]
  ACSL3 (104166024): long-chain-fatty-acid--CoA ligase 3 isoform X1 [K01897; EC 6.2.1.3]
  104166755: long-chain-fatty-acid--CoA ligase 5-like [K01897; EC 6.2.1.3]
  ACSL4 (104166850): long-chain-fatty-acid--CoA ligase 4 [K01897; EC 6.2.1.3]
  104164318: long-chain-fatty-acid--CoA ligase 1-like [K01897; EC 6.2.1.3]
  LPCAT3 (104161371): lysophospholipid acyltransferase 5 [K13515; EC 2.3.1.23, 2.3.1.-]
  SAT1 (104156201): diamine acetyltransferase 1 [K00657; EC 2.3.1.57]
  104164101: ovotransferrin-like [K14736]
  TFRC (104168009): transferrin receptor protein 1 [K06503]
  STEAP3 (104164176): metalloreductase STEAP3 [K10142; EC 1.16.1.-]
  SLC11A2 (104163207): natural resistance-associated macrophage protein 2 [K21398]
  SLC39A8 (104167199): zinc transporter ZIP8 [K14714]
  SLC39A14 (104169120): zinc transporter ZIP14 [K14720]
  SLC40A1 (104166468): solute carrier family 40 member 1 [K14685]
  CP (104159540): ceruloplasmin [K13624; EC 1.16.3.1]
  104156456: ferritin heavy chain [K00522; EC 1.16.3.1]
  MAP1LC3C (104157297): microtubule-associated proteins 1A/1B light chain 3C [K10435]
  MAP1LC3B (104165951): microtubule-associated proteins 1A/1B light chain 3B [K10435]
  MAP1LC3A (104156864): LOW QUALITY PROTEIN: microtubule-associated proteins 1A/1B light chain 3A [K10435]
  ATG7 (104163467): ubiquitin-like modifier-activating enzyme ATG7 [K08337]
  NCOA4 (104165601): nuclear receptor coactivator 4 [K09289]
  HMOX1 (104166995): heme oxygenase 1 [K00510; EC 1.14.14.18]
  VDAC2 (104168142): voltage-dependent anion-selective channel protein 2 [K15040]
  VDAC3 (104156478): voltage-dependent anion-selective channel protein 3 isoform X1 [K15041]
  CYBB (104159687): cytochrome b-245 heavy chain [K21421; EC 1.-.-.-]
